Organism: Salvia bowleyana
Source: MapMan bin assignment (PLAZA 5.0)

Genes assigned to this bin (1):
- SalBow7G3452

MapMan bin: RNA processing > pre-mRNA splicing > U12-type-intron-specific minor spliceosome > U11/U12 small nuclear ribonucleoprotein particle (snRNP) > protein factor (U11/U12-25K)
Identifier: 16.2.4.2.2
Parent bin: RNA processing > pre-mRNA splicing > U12-type-intron-specific minor spliceosome > U11/U12 small nuclear ribonucleoprotein particle (snRNP)
